S-adenosyl-L-methionine biosynthesis in Sitta europaea

Class: Amino-acid biosynthesis. Proteins placed by automatic annotation (unreviewed entries).

Sub-pathway: S-adenosyl-L-methionine from L-methionine
Step 1 of 1: methionine adenosyltransferase (EC 2.5.1.6). Genes: Mat1a (SITEUR_R03052, A0A7L1UW80), Mat2a_0 (SITEUR_R09280, A0A7L1UZB8)
  L-methionine + ATP + H2O = S-adenosyl-L-methionine + phosphate + diphosphate [RHEA:21080]

Not placed at a step:
Other members. Genes: Mat2b (SITEUR_R13433, A0A7L1VK13)
